Organism: Durio zibethinus
Source: MapMan bin assignment (PLAZA 5.0)

Genes assigned to this bin (6):
Duzib093G0239, Duzib128G0611, Duzib170G1115, Duzib106G0622, Duzib150G0126, Duzib168G0468

MapMan bin: RNA processing > RNA surveillance > mRNA deadenylation-dependent decay > mRNA deadenylation > CCR4-NOT complex > deadenylase component CAF1
Identifier: 16.4.2.1.2.2
Parent bin: RNA processing > RNA surveillance > mRNA deadenylation-dependent decay > mRNA deadenylation > CCR4-NOT complex
